Homologous recombination - Brachyspira pilosicoli WesB
KEGG pathway bpw03440
Organism: Brachyspira pilosicoli WesB (Prokaryotes > Bacteria > Spirochaetota > Brachyspira)
Projected from a reference pathway through KEGG orthologs, so not all of it need apply to this organism.
Class: Genetic Information Processing > Replication and repair

[Genes]
  recJ (WESB_0529): single-stranded-DNA-specific exonuclease [K07462; EC 3.1.-.-]
  WESB_0696: single-strand binding protein [K03111]
  WESB_0853: single-strand binding protein [K03111]
  ssb (WESB_2277): single-strand-binding protein [K03111]
  recF (WESB_0808): DNA replication and repair protein RecF [K03629]
  recO (WESB_1238): putative DNA repair protein RecO [K03584]
  recR (WESB_1596): recombination protein RecR [K06187]
  recA (WESB_0789): recA protein [K03553]
  WESB_1378: DNA polymerase I [K02335; EC 2.7.7.7]
  ruvA (WESB_1996): Holliday junction DNA helicase RuvA [K03550]
  ruvB (WESB_2179): Holliday junction DNA helicase RuvB [K03551; EC 5.6.2.4]
  ruvC (WESB_2617): crossover junction endodeoxyribonuclease RuvC [K01159; EC 3.1.21.10]
  recG (WESB_2275): ATP-dependent DNA helicase RecG [K03655; EC 5.6.2.4]
  WESB_1641: DNA polymerase III subunit alpha [K02337; EC 2.7.7.7]
  WESB_0849: DNA polymerase III subunit beta [K02338; EC 2.7.7.7]
  dnaX (WESB_2325): DNA polymerase III subunits gamma and tau [K02343; EC 2.7.7.7]
  WESB_0521: DNA polymerase III subunit delta [K02340; EC 2.7.7.7]
  priA (WESB_2145): primosomal protein N [K04066; EC 5.6.2.4]
